Organism: Avicennia marina
Source: MapMan bin assignment (PLAZA 5.0)

Flavoprotein component SDH1 (2):
MSTRG.15274, MSTRG.2757

Iron-sulphur component SDH2 (2):
MSTRG.15548, MSTRG.3273

Membrane-anchor component SDH4 (1):
MSTRG.25414

Component SDH5 (2):
MSTRG.4418 MSTRG.9635

Component SDH6 (2):
MSTRG.21002, MSTRG.18800

Component SDH7 (2):
MSTRG.4382, MSTRG.9667

MapMan bin: Cellular respiration > tricarboxylic acid cycle > succinate dehydrogenase complex > components
Identifier: 2.3.6.1
Parent bin: Cellular respiration > tricarboxylic acid cycle > succinate dehydrogenase complex
Child terms with annotated genes: Cellular respiration > tricarboxylic acid cycle > succinate dehydrogenase complex > components > flavoprotein component SDH1 (2); Cellular respiration > tricarboxylic acid cycle > succinate dehydrogenase complex > components > iron-sulphur component SDH2 (2); Cellular respiration > tricarboxylic acid cycle > succinate dehydrogenase complex > components > membrane-anchor component SDH4 (1); Cellular respiration > tricarboxylic acid cycle > succinate dehydrogenase complex > components > component SDH5 (2); Cellular respiration > tricarboxylic acid cycle > succinate dehydrogenase complex > components > component SDH6 (2); Cellular respiration > tricarboxylic acid cycle > succinate dehydrogenase complex > components > component SDH7 (2)
